Protein homeostasis > protein quality control > Hsp60 chaperone system > chaperone (Hsp60)
Brachypodium distachyon, MapMan bin assignment (PLAZA 5.0)

Identifier: 19.1.7.1
Parent bin: Protein homeostasis > protein quality control > Hsp60 chaperone system

Genes assigned to this bin (9):
- LOC100846575 (ruBisCO large subunit-binding protein subunit alpha, chloroplastic)
- LOC100842360 (ruBisCO large subunit-binding protein subunit beta, chloroplastic)
- LOC100825912 (chaperonin CPN60-like 2, mitochondrial)
- LOC100825736 (chaperonin CPN60-1, mitochondrial)
- LOC100837414 (ruBisCO large subunit-binding protein subunit beta, chloroplastic)
- LOC100833521 (chaperonin CPN60-1, mitochondrial)
- LOC100822991 (ruBisCO large subunit-binding protein subunit alpha)
- LOC100827537 (chaperonin 60 subunit beta 4, chloroplastic)
- LOC100841466 (ruBisCO large subunit-binding protein subunit alpha)
